Glycolysis / Gluconeogenesis in Ferroglobus placidus DSM 10642
Subsystem of KBase model GCF_000025505.1, a genome-scale metabolic model of Ferroglobus placidus DSM 10642. It holds 15 reactions and 14 genes.
The model file names no subsystems; reactions are grouped by the subsystem or pathway that their identifiers have in BiGG, VMH, KEGG or MetaCyc, so a group may be only a fragment of its pathway.

reaction | equation | compartment | EC | gene rule | PMID
(S)-Lactate:NAD+ oxidoreductase | NAD + L-Lactate <=> NADH + Pyruvate + H+ | cytosol | 1.1.1.27 | FERP_RS06370 | -
ATP:pyruvate 2-O-phosphotransferase | ATP + Pyruvate <=> ADP + Phosphoenolpyruvate + H+ | cytosol | 2.7.1.40 | pyk [FERP_RS03710] | -
2-phospho-D-glycerate hydro-lyase (phosphoenolpyruvate-forming) | 2-Phospho-D-glycerate <=> H2O + Phosphoenolpyruvate | cytosol | 4.2.1.11 | eno [FERP_RS09845] | -
pyruvate:thiamin diphosphate acetaldehydetransferase (decarboxylating) | Pyruvate + TPP + H+ => CO2 + 2-Hydroxyethyl-ThPP | cytosol | 1.2.4.1, 2.2.1.6, 4.1.1.1 | FERP_RS10860 and ilvN [FERP_RS10855] | -
2-Phospho-D-glycerate 2,3-phosphomutase | 2-Phospho-D-glycerate <=> 3-Phosphoglycerate | cytosol | 5.4.2.1, 5.4.2.11, 5.4.2.12 | FERP_RS00855 | -
ATP:3-phospho-D-glycerate 1-phosphotransferase | ATP + 3-Phosphoglycerate <=> ADP + 1,3-Bisphospho-D-glycerate | cytosol | 2.7.2.3 | FERP_RS05615 | -
D-Glyceraldehyde-3-phosphate:NAD+ oxidoreductase(phosphorylating) | NAD + Phosphate + Glyceraldehyde3-phosphate <=> NADH + H+ + 1,3-Bisphospho-D-glycerate | cytosol | 1.2.1.12, 1.2.1.59 | FERP_RS06470 | -
3-Phospho-D-glyceroyl phosphate phosphohydrolase | H2O + 1,3-Bisphospho-D-glycerate => Phosphate + H+ + 3-Phosphoglycerate | cytosol | 3.6.1.7 | yccX [FERP_RS07550] | -
D-Glyceraldehyde-3-phosphate:NADP+ oxidoreductase(phosphorylating) | NADPH + H+ + 1,3-Bisphospho-D-glycerate => NADP + Phosphate + Glyceraldehyde3-phosphate | cytosol | 1.2.1.13, 1.2.1.59 | FERP_RS06470 | -
D-glyceraldehyde-3-phosphate aldose-ketose-isomerase | Glyceraldehyde3-phosphate <=> Glycerone-phosphate | cytosol | 5.3.1.1 | tpiA [FERP_RS10680] | -
Ethanol:NAD+ oxidoreductase | NAD + Ethanol <=> NADH + H+ + Acetaldehyde | cytosol | 1.1.1.1, 1.1.1.71 | FERP_RS07390 | -
alpha-D-Glucose 6-phosphate ketol-isomerase | D-glucose-6-phosphate <=> beta-D-Glucose 6-phosphate | cytosol | 5.1.3.15, 5.3.1.9 | FERP_RS03615 | -
beta-D-Glucose 6-phosphate ketol-isomerase | beta-D-Glucose 6-phosphate <=> D-fructose-6-phosphate | cytosol | 5.3.1.9 | FERP_RS03615 | -
Acetate:CoA ligase (AMP-forming) | ATP + CoA + Acetate <=> PPi + AMP + Acetyl-CoA + H+ | cytosol | 6.2.1.1 | acs [FERP_RS03945] and FERP_RS10935 | -
alpha-D-Glucose 1-phosphate 1,6-phosphomutase | D-glucose-6-phosphate => Glucose-1-phosphate | cytosol | 5.4.2.2, 5.4.2.5 | - | -

Genes: pyk, FERP_RS06470, FERP_RS03615, FERP_RS06370, tpiA, FERP_RS05615, FERP_RS00855, yccX, FERP_RS07390, FERP_RS10860, ilvN, eno, acs, FERP_RS10935